Cysteine biosynthesis in Thermoflexus hugenholtzii

Genome GCF_018771565.1 (Chloroflexota); 1 of 8 orthologous groups present.

- CysK, Cysteine synthase (COG0031; EC 2.5.1.47): KNN16_RS09910 (WP_303896678.1, 461 aa), KNN16_RS12875 (WP_303897402.1, 318 aa)
Not found in this genome: CysN (COG2895), MET3 (COG2046), CysC (COG0529), CysH (COG0175), CysJ (COG0369), CysI (COG0155), CysE (COG1045)
